# RNA processing > pre-mRNA splicing > spliceosome-associated non-snRNP MOS4-associated complex (MAC) > core components

Organism: Brachypodium distachyon
Source: MapMan bin assignment (PLAZA 5.0)

RNA processing > pre-mRNA splicing > spliceosome-associated non-snRNP MOS4-associated complex (MAC) > core components > component MOS4 (1):
LOC100836755

RNA processing > pre-mRNA splicing > spliceosome-associated non-snRNP MOS4-associated complex (MAC) > core components > component CDC5/MAC1 (1):
LOC100830760

RNA processing > pre-mRNA splicing > spliceosome-associated non-snRNP MOS4-associated complex (MAC) > core components > component PRL1/MAC2 (1):
- LOC100823370 (protein pleiotropic regulatory locus 1)

RNA processing > pre-mRNA splicing > spliceosome-associated non-snRNP MOS4-associated complex (MAC) > core components > component MAC3 (2):
- LOC100837922 (pre-mRNA-processing factor 19)
- LOC100829617 (pre-mRNA-processing factor 19)

Identifier: 16.2.5.1
Parent bin: RNA processing > pre-mRNA splicing > spliceosome-associated non-snRNP MOS4-associated complex (MAC)
Child terms with annotated genes: RNA processing > pre-mRNA splicing > spliceosome-associated non-snRNP MOS4-associated complex (MAC) > core components > component MOS4 (1); RNA processing > pre-mRNA splicing > spliceosome-associated non-snRNP MOS4-associated complex (MAC) > core components > component CDC5/MAC1 (1); RNA processing > pre-mRNA splicing > spliceosome-associated non-snRNP MOS4-associated complex (MAC) > core components > component PRL1/MAC2 (1); RNA processing > pre-mRNA splicing > spliceosome-associated non-snRNP MOS4-associated complex (MAC) > core components > component MAC3 (2)
